Molybdopterin biosynthesis in Monilinia fructigena

Class: Cofactor biosynthesis. Proteins placed by automatic annotation (unreviewed entries).

Member: molybdopterin synthase (EC 2.8.1.12). Genes: cnxH (DID88_007504, A0A395J304)
  2 [molybdopterin-synthase sulfur-carrier protein]-C-terminal-Gly-aminoethanethioate + cyclic pyranopterin phosphate + H2O = molybdopterin + 2 [molybdopterin-synthase sulfur-carrier protein]-C-terminal Gly-Gly + 2 H(+) [RHEA:26333]
Member: molybdopterin-synthase adenylyltransferase (EC 2.7.7.80); molybdopterin synthase sulfurtransferase (EC 2.8.1.11). Genes: uba4 (DID88_004122, A0A395IRU8)
  [molybdopterin-synthase sulfur-carrier protein]-C-terminal Gly-Gly + ATP + H(+) = [molybdopterin-synthase sulfur-carrier protein]-C-terminal Gly-Gly-AMP + diphosphate [RHEA:43616]
  [molybdopterin-synthase sulfur-carrier protein]-C-terminal Gly-Gly-AMP + S-sulfanyl-L-cysteinyl-[cysteine desulfurase] + AH2 = [molybdopterin-synthase sulfur-carrier protein]-C-terminal-Gly-aminoethanethioate + L-cysteinyl-[cysteine desulfurase] + A + AMP + 2 H(+) [RHEA:48612]
Member: cyclic pyranopterin monophosphate synthase (EC 4.6.1.17). Genes: DID88_004014 (A0A395IE86)
  (8S)-3',8-cyclo-7,8-dihydroguanosine 5'-triphosphate = cyclic pyranopterin phosphate + diphosphate [RHEA:49580]
Other members. Genes: DID88_005284 (A0A395IZD9)
